# Photosynthesis > photophosphorylation > photosystem II > assembly > psbJ/psbN-translation activator (LPE1)

Organism: Oropetium thomaeum
Source: MapMan bin assignment (PLAZA 5.0)

Genes assigned to this bin (1):
- Ot_Chr2_g28240

Identifier: 1.1.1.3.20
Parent bin: Photosynthesis > photophosphorylation > photosystem II > assembly
